spermine and spermidine degradation III

Organism: Manihot esculenta
Source: CassavaCyc enzyme list, placed on PMN pathways by enzyme name (computationally predicted pathway/genome database)

Reactions in order:
1. spermine + dioxygen + H2O => spermidine + 3-aminopropanal + hydrogen peroxide (EC 1.5.3.17, 1.5.3.16; RXN-9015)
   enzyme: spermine oxidase, encoded by Manes.10G050300, Manes.10G139200, Manes.11G098200, Manes.03G033700, Manes.05G151700, Manes.16G102100, Manes.03G115600, Manes.01G124500, Manes.18G016800, Manes.06G103900, Manes.07G008300, Manes.14G066800, Manes.02G090500
2. spermidine + dioxygen + H2O => putrescine + 3-aminopropanal + hydrogen peroxide (EC 1.5.3.17; RXN-12089)
   enzyme: spermidine oxidase, encoded by Manes.10G050300, Manes.10G139200, Manes.11G098200, Manes.03G033700, Manes.05G151700, Manes.16G102100, Manes.03G115600, Manes.01G124500, Manes.18G016800, Manes.06G103900, Manes.07G008300, Manes.14G066800, Manes.02G090500

Genes (13): Manes.10G050300, Manes.10G139200, Manes.11G098200, Manes.03G033700, Manes.05G151700, Manes.16G102100, Manes.03G115600, Manes.01G124500, Manes.18G016800, Manes.06G103900, Manes.07G008300, Manes.14G066800, Manes.02G090500

Identifier: PWY-6441
Synonyms: polyamine degradation III
Pathway class: Spermine and Spermidine Degradation
Evidence in the reference record: computational

Summary (from the reference record of this pathway):
General Background Polyamines are widespread in both prokaryotes and eukaryotes, with spermine, spermidine, and putrescine being the most abundant ones. Polyamines play important roles in cell growth and differentiation, in responses to abiotic stress such as potassium deficiency, osmotic shock, drought and salt stress, and in plant-pathogen interactions. In plants, polyamines can be degraded via two routes, the so-called terminal catabolic pathway and the back-conversion pathway. In both cases, H2O2 was produced as a by-product. In the terminal catabolic pathway, plant apoplastic polyamine oxidases (PAOs) oxidize spermine and spermidine to 1,3-diaminopropane, H2O2 and the corresponding aminoaldehydes. These compounds cannot be converted directly to other polyamines. Therefore, this route is referred to as the terminal catabolic pathway [PMID 16406305]. In the back-conversion pathway, polyamines are interconverted. The peroxisome-localized PAOs oxidize spermine to spermidine, and consequently oxidize spermidine to putrescine [PMID 18583528]. Putrescine can be further degraded by putrescine oxidase (see putrescine degradation IV). About This Pathway In the back-conversion pathway, unlike in mammals where acetyl-derivatives of spermine and spemidine are the best substrates of PAOs, the plant PAOs characterized so far act much better on spermine and/or spermidine than their acetyl-derivatives [PMID 18583528, 18703589, 16778015].
